A KEGG organism pathway
Organism: Methylorubrum sp. GM97 (Prokaryotes > Bacteria > Alphaproteobacteria > Methylorubrum)
Projected from a reference pathway through KEGG orthologs, so not all of it need apply to this organism.
Only part of this genome's gene assignments is listed here.

Genes:
* folA (MSPGM_26100): dihydrofolate reductase [K00287; EC 1.5.1.3]
* metH (MSPGM_15330): 5-methyltetrahydrofolate--homocysteine methyltransferase [K00548; EC 2.1.1.13]
* thyA (MSPGM_26110): thymidylate synthase [K00560; EC 2.1.1.45]

Name of this pathway: Folate transport and metabolism - Methylorubrum sp. GM97
KEGG pathway metq04981
Class: Organismal Systems > Digestive system
